# RNA biosynthesis > organelle machinery > RNA polymerase activities > plastid-encoded RNA polymerase (PEP) complex > essential co-factor components > component PAP6/FLN1

Organism: Oropetium thomaeum
Source: MapMan bin assignment (PLAZA 5.0)

Genes assigned to this bin (1):
- Ot_Chr3_g12802

Identifier: 15.6.1.2.2.6
Parent bin: RNA biosynthesis > organelle machinery > RNA polymerase activities > plastid-encoded RNA polymerase (PEP) complex > essential co-factor components
